A KEGG organism pathway
Organism: Usitatibacter palustris (Prokaryotes > Bacteria > Betaproteobacteria > Usitatibacter)
Genes are placed on KEGG's reference pathway by orthology. The organism may not use every step.

Reaction sequence 1 (genes listed for only part of it):
(1) L-Aspartate => 4-Phospho-L-aspartate. ATP + L-Aspartate <=> ADP + 4-Phospho-L-aspartate (R00480, EC 2.7.2.4). Catalysed by aspartate kinase: lysC (DSM104440_01095).
(2) 4-Phospho-L-aspartate => L-Aspartate 4-semialdehyde. L-Aspartate 4-semialdehyde + Orthophosphate + NADP+ <=> 4-Phospho-L-aspartate + NADPH + H+ (R02291, EC 1.2.1.11). Catalysed by aspartate-semialdehyde dehydrogenase: asd (DSM104440_01484).
(3) L-Aspartate 4-semialdehyde <=> L-Homoserine. L-Homoserine + NAD+ <=> L-Aspartate 4-semialdehyde + NADH + H+ (R01773, EC 1.1.1.3). Catalysed by homoserine dehydrogenase: hom (DSM104440_02206). Alternatively: L-Homoserine + NADP+ <=> L-Aspartate 4-semialdehyde + NADPH + H+ (R01775, EC 1.1.1.3). Catalysed by homoserine dehydrogenase: hom.
(4) L-Homoserine <=> O-Succinyl-L-homoserine. Succinyl-CoA + L-Homoserine <=> CoA + O-Succinyl-L-homoserine (R01777, EC 2.3.1.46). Catalysed by homoserine O-acetyltransferase/O-succinyltransferase: metXA_1 (DSM104440_02676), metXS (DSM104440_03661).
(5) O-Succinyl-L-homoserine => L-Cystathionine. O-Succinyl-L-homoserine + L-Cysteine <=> L-Cystathionine + Succinate (R03260, EC 2.5.1.48). Catalysed by cystathionine gamma-synthase: metB (DSM104440_02076).
(6) From the product of step 3: L-Homoserine => O-Phospho-L-homoserine. Reaction R01771. No gene is listed for this step.
(7) O-Phospho-L-homoserine => L-Cystathionine. Reaction R13363. No gene is listed for this step.
(8) L-Cystathionine => L-Homocysteine. L-Cystathionine + H2O <=> L-Homocysteine + Ammonia + Pyruvate (R01286, EC 4.4.1.13). Catalysed by cysteine-S-conjugate beta-lyase: metC (DSM104440_00261).
(9) L-Homocysteine => L-Methionine. 5-Methyltetrahydrofolate + L-Homocysteine <=> Tetrahydrofolate + L-Methionine (R00946, EC 2.1.1.13). Catalysed by 5-methyltetrahydrofolate--homocysteine methyltransferase: metH (DSM104440_03392). Alternatively: 5-Methyltetrahydropteroyltri-L-glutamate + L-Homocysteine <=> Tetrahydropteroyltri-L-glutamate + L-Methionine (R04405, EC 2.1.1.14). Catalysed by 5-methyltetrahydropteroyltriglutamate--homocysteine methyltransferase: metE (DSM104440_02696).

Reaction sequence 2:
(1) L-Serine <=> O-Acetyl-L-serine. L-Serine + Acetyl-CoA <=> O-Acetyl-L-serine + CoA (R00586, EC 2.3.1.30). Catalysed by serine O-acetyltransferase: cysE (DSM104440_01196).
(2) O-Acetyl-L-serine + Hydrogen sulfide => L-Cysteine. O-Acetyl-L-serine + Hydrogen sulfide <=> L-Cysteine + Acetate (R00897, EC 2.5.1.47). Catalysed by cysteine synthase: cbs (DSM104440_03648).

Reaction sequence 3 (genes listed for only part of it):
(1) L-Methionine => S-Adenosyl-L-methionine. Orthophosphate + Diphosphate + S-Adenosyl-L-methionine <=> ATP + L-Methionine + H2O (R00177, EC 2.5.1.6). Catalysed by S-adenosylmethionine synthetase: metK (DSM104440_03114).
(2) S-Adenosyl-L-methionine => S-Adenosyl-L-homocysteine. Reaction R04858. No gene is listed for this step.
(3) S-Adenosyl-L-homocysteine => L-Homocysteine. S-Adenosyl-L-homocysteine + H2O <=> Adenosine + L-Homocysteine (R00192, EC 3.13.2.1). Catalysed by adenosylhomocysteinase: ahcY (DSM104440_03102).
(4) L-Serine + L-Homocysteine => L-Cystathionine. Reaction R01290. No gene is listed for this step.

Further reactions:
* S-Adenosyl-L-methionine => S-Adenosylmethioninamine. S-Adenosyl-L-methionine + H+ <=> S-Adenosylmethioninamine + CO2 (R00178, EC 4.1.1.50). Catalysed by S-adenosylmethionine decarboxylase: speH (DSM104440_03267).
* S-Adenosylmethioninamine => 5'-Methylthioadenosine. S-Adenosylmethioninamine + Putrescine <=> 5'-Methylthioadenosine + Spermidine (R01920, EC 2.5.1.16). Catalysed by spermidine synthase: speE_3 (DSM104440_01691), speE_4 (DSM104440_03266).
* 5'-Methylthioadenosine => S-Methyl-5-thio-D-ribose 1-phosphate. 5'-Methylthioadenosine + Orthophosphate <=> Adenine + S-Methyl-5-thio-D-ribose 1-phosphate (R01402, EC 2.4.2.28). Catalysed by purine-nucleoside/S-methyl-5'-thioadenosine phosphorylase / adenosine deaminase: yfiH (DSM104440_02309).
* S-Methyl-5-thio-D-ribose 1-phosphate <=> S-Methyl-5-thio-D-ribulose 1-phosphate (R04420, EC 5.3.1.23). Catalysed by methylthioribose-1-phosphate isomerase: mtnA (DSM104440_02866).
* Methanethiol => L-Methionine. O-Acetyl-L-homoserine + Methanethiol <=> L-Methionine + Acetate (R00651, EC 2.5.1.49). Catalysed by O-acetylhomoserine (thiol)-lyase: metY (DSM104440_00710), DSM104440_03029.
* 5'-Methylthioadenosine => 5'-S-Methyl-5'-thioinosine. 5'-Methylthioadenosine + H2O <=> 5'-S-Methyl-5'-thioinosine + Ammonia (R09660, EC 3.5.4.31). Catalysed by 5-methylthioadenosine/S-adenosylhomocysteine deaminase: mtaD (DSM104440_02374).
* 5'-S-Methyl-5'-thioinosine => S-Methyl-5-thio-D-ribose 1-phosphate. 5'-S-Methyl-5'-thioinosine + Orthophosphate <=> Hypoxanthine + S-Methyl-5-thio-D-ribose 1-phosphate (R09668, EC 2.4.2.44). Catalysed by 5'-methylthioinosine phosphorylase: DSM104440_00932.
* S-Methyl-5-thio-D-ribulose 1-phosphate <=> S-Methyl-1-thio-D-xylulose 5-phosphate (R12718, EC 5.3.3.23). Catalysed by S-methyl-5-thioribulose 1-phosphate isomerase: rlp (DSM104440_00833).
* S-Methyl-1-thio-D-xylulose 5-phosphate => 1-Deoxy-D-xylulose 5-phosphate. S-Methyl-1-thio-D-xylulose 5-phosphate + Glutathione <=> 1-Deoxy-D-xylulose 5-phosphate + S-(Methylsulfanyl)glutathione (R12946, EC 2.8.4.6). Catalysed by S-methyl-1-thioxylulose 5-phosphate methylthiotransferase: cupin (DSM104440_00832).
* S-Inosyl-L-homocysteine => S-Adenosyl-L-homocysteine. S-Adenosyl-L-homocysteine + H2O <=> S-Inosyl-L-homocysteine + Ammonia (R00193, EC 3.5.4.28). Catalysed by 5-methylthioadenosine/S-adenosylhomocysteine deaminase: mtaD.
* L-Homoserine => O-Acetyl-L-homoserine. Acetyl-CoA + L-Homoserine <=> CoA + O-Acetyl-L-homoserine (R01776, EC 2.3.1.31). Catalysed by homoserine O-acetyltransferase/O-succinyltransferase: metXA_1, metXS.
* O-Acetyl-L-homoserine => L-Homocysteine. O-Acetyl-L-homoserine + Hydrogen sulfide <=> L-Homocysteine + Acetate (R01287, EC 2.5.1.49). Catalysed by O-acetylhomoserine (thiol)-lyase: metY, DSM104440_03029.
* O-Acetyl-L-homoserine => L-Homocysteine. O-Acetyl-L-homoserine + Thiosulfate + Thioredoxin + H+ <=> L-Homocysteine + Sulfite + Thioredoxin disulfide + Acetate (R02026). Catalysed by cystathionine gamma-synthase: metB; O-acetylhomoserine (thiol)-lyase: metY, DSM104440_03029.
* O-Acetyl-L-homoserine => L-Cystathionine. O-Acetyl-L-homoserine + L-Cysteine <=> L-Cystathionine + Acetate (R03217, EC 2.5.1.48). Catalysed by cystathionine gamma-synthase: metB.
* O-Succinyl-L-homoserine => 2-Oxobutanoate. O-Succinyl-L-homoserine + H2O <=> 2-Oxobutanoate + Succinate + Ammonia (R00999, EC 2.5.1.48). Catalysed by cystathionine gamma-synthase: metB.
* 2-Oxobutanoate <=> (S)-2-Aminobutanoate. (S)-2-Aminobutanoate + 2-Oxoglutarate <=> 2-Oxobutanoate + L-Glutamate (R10991, EC 2.6.1.42). Catalysed by branched-chain amino acid aminotransferase: ilvE (DSM104440_02563).
* (S)-2-Aminobutanoate => gamma-L-Glutamyl-L-2-aminobutyrate. ATP + L-Glutamate + (S)-2-Aminobutanoate <=> ADP + Orthophosphate + gamma-L-Glutamyl-L-2-aminobutyrate (R10993, EC 6.3.2.2). Catalysed by glutamate---cysteine ligase: DSM104440_03725.
* O-Succinyl-L-homoserine => L-Homocysteine. O-Succinyl-L-homoserine + Hydrogen sulfide <=> L-Homocysteine + Succinate (R01288, EC 2.5.1.48, 2.5.1.-). Catalysed by cystathionine gamma-synthase: metB; O-succinylhomoserine sulfhydrylase: metZ (DSM104440_01494).
* L-Cysteine <=> Pyruvate. L-Cysteine + H2O <=> Hydrogen sulfide + Pyruvate + Ammonia (R00782, EC 4.4.1.13). Catalysed by cysteine-S-conjugate beta-lyase: metC.
* 3-Sulfino-L-alanine => 3-Sulfinylpyruvate. 3-Sulfino-L-alanine + 2-Oxoglutarate <=> 3-Sulfinylpyruvate + L-Glutamate (R02619, EC 2.6.1.1). Catalysed by aspartate aminotransferase: aatA (DSM104440_02043).
* Mercaptopyruvate => Pyruvate. Mercaptopyruvate + Thioredoxin <=> Hydrogen sulfide + Pyruvate + Thioredoxin disulfide (R03105, EC 2.8.1.2). Catalysed by thiosulfate/3-mercaptopyruvate sulfurtransferase: sseB (DSM104440_03433), DSM104440_03524.
* L-Cysteine <=> Mercaptopyruvate. L-Cysteine + 2-Oxoglutarate <=> Mercaptopyruvate + Glutamate (R00896, EC 2.6.1.1). Catalysed by aspartate aminotransferase: aatA.
* L-Cysteate <=> 3-Sulfopyruvate. L-Cysteate + 2-Oxoglutarate <=> 3-Sulfopyruvate + L-Glutamate (R02433, EC 2.6.1.1). Catalysed by aspartate aminotransferase: aatA.
* L-Cystine => Thiocysteine. L-Cystine + H2O <=> Pyruvate + Ammonia + Thiocysteine (R02408, EC 4.4.1.13). Catalysed by cysteine-S-conjugate beta-lyase: metC.
* O-Phospho-L-serine <=> 3-Phosphonooxypyruvate. O-Phospho-L-serine + 2-Oxoglutarate <=> 3-Phosphonooxypyruvate + L-Glutamate (R04173, EC 2.6.1.52). Catalysed by phosphoserine aminotransferase: serC (DSM104440_02371).
* 3-Phosphonooxypyruvate <=> 3-Phospho-D-glycerate. 3-Phospho-D-glycerate + NAD+ <=> 3-Phosphonooxypyruvate + NADH + H+ (R01513, EC 1.1.1.95). Catalysed by D-3-phosphoglycerate dehydrogenase / 2-oxoglutarate reductase: serA (DSM104440_02370).
* O-Phospho-L-serine => L-Cysteine. O-Phospho-L-serine + Hydrogen sulfide <=> L-Cysteine + Orthophosphate (R07274, EC 2.5.1.47). Catalysed by cysteine synthase: cbs.
* O-Acetyl-L-serine => S-Sulfo-L-cysteine. O-Acetyl-L-serine + Thiosulfate <=> S-Sulfo-L-cysteine + Acetate (R03132, EC 2.5.1.144). Catalysed by S-sulfo-L-cysteine synthase (O-acetyl-L-serine-dependent): cysM (DSM104440_02348).
* L-Methionine S-oxide => L-Methionine. L-Methionine + Thioredoxin disulfide + H2O <=> L-Methionine S-oxide + Thioredoxin (R02025, EC 1.8.4.14). Catalysed by L-methionine (R)-S-oxide reductase: msrC (DSM104440_00742), DSM104440_01362.
* (S)-3-Sulfolactate <=> 3-Sulfopyruvate. (S)-3-Sulfolactate + NAD+ <=> 3-Sulfopyruvate + NADH + H+ (R05693, EC 1.1.1.310). Catalysed by (S)-sulfolactate dehydrogenase: slcC (DSM104440_02014).
* (2R)-3-Sulfolactate <=> 3-Sulfopyruvate. (2R)-3-Sulfolactate + NAD+ <=> 3-Sulfopyruvate + NADH + H+ (R07136, EC 1.1.1.37). Catalysed by malate dehydrogenase: mdh_2 (DSM104440_01680).
* (2R)-3-Sulfolactate <=> 3-Sulfopyruvate. (2R)-3-Sulfolactate + NADP+ <=> 3-Sulfopyruvate + NADPH + H+ (R07137, EC 1.1.1.338). Catalysed by (2R)-3-sulfolactate dehydrogenase (NADP+): comC (DSM104440_03444).
* (2R)-3-Sulfolactate => HSO3- + Pyruvate. (2R)-3-Sulfolactate <=> Pyruvate + HSO3- (R07633, EC 4.4.1.24). Catalysed by (2R)-sulfolactate sulfo-lyase subunit alpha: suyA (DSM104440_03460); (2R)-sulfolactate sulfo-lyase subunit beta: suyB (DSM104440_03459).

Compounds on the reference map, across all species:
S-Adenosyl-L-methionine; S-Adenosyl-L-homocysteine; Pyruvate; L-Alanine; L-Aspartate; Glutathione; Sulfate; L-Serine; L-Methionine; Sulfite; L-Cysteine; 2-Oxobutanoate; L-Homocysteine; 5'-Methylthioadenosine; 3-Phospho-D-glycerate; L-Homoserine; Hydrogen sulfide; Methanethiol; L-Aspartate 4-semialdehyde; L-Cystine; L-Cysteate; 3-Sulfino-L-alanine; D-Cysteine; Mercaptopyruvate; O-Acetyl-L-serine; O-Phospho-L-serine; O-Acetyl-L-homoserine; O-Succinyl-L-homoserine; S-Adenosylmethioninamine; 4-Methylthio-2-oxobutanoic acid; 1-Aminocyclopropane-1-carboxylate; L-Homocystine; Thiocysteine; Dehydroalanine; L-Cystathionine; (S)-2-Aminobutanoate; L-Methionine S-oxide; 4-Phospho-L-aspartate; 5-Methylthio-D-ribose; N-Formylmethionine; 3-Phosphonooxypyruvate; S-Inosyl-L-homocysteine; S-Ribosyl-L-homocysteine; S-Methyl-5-thio-D-ribose 1-phosphate; S-Methyl-5-thio-D-ribulose 1-phosphate; Nicotianamine; Aminoacyl-L-methionine; S-Glutathionyl-L-cysteine; 3-Sulfinylpyruvate; 3-Sulfopyruvate; 3-Mercaptolactate; S-Sulfo-L-cysteine; Ethylene; 3-(Methylthio)propanoate; Sulfur dioxide; 1-Deoxy-D-xylulose 5-phosphate; HSO3-; (S)-3-Sulfolactate; (2R)-3-Sulfolactate; 1,2-Dihydroxy-5-(methylthio)pent-1-en-3-one; 2,3-Diketo-5-methylthiopentyl-1-phosphate; 2-Hydroxy-3-keto-5-methylthiopentenyl-1-phosphate; N-Acyl-L-homoserine lactone; 5'-S-Methyl-5'-thioinosine; gamma-L-Glutamyl-L-2-aminobutyrate; Ophthalmate; S-Methyl-1-thio-D-xylulose 5-phosphate

Name of this pathway: Cysteine and methionine metabolism - Usitatibacter palustris
KEGG pathway upl00270
Class: Metabolism > Amino acid metabolism

Cysteine and methionine are sulfur-containing amino acids. Cysteine is synthesized from serine through different pathways in different organism groups. In bacteria and plants, cysteine is converted from serine (via acetylserine) by transfer of hydrogen sulfide. In animals, methionine-derived homocysteine is used as sulfur source and its condensation product with serine (cystathionine) is converted to cysteine. Cysteine is metabolized to pyruvate in multiple routes. Methionine is an essential amino acid, which animals cannot synthesize. In bacteria and plants, methionine is synthesized from aspartate. S-Adenosylmethionine (SAM), synthesized from methionine and ATP, is a methyl group donor in many important transfer reactions including DNA methylation for regulation of gene expression. SAM may also be used to regenerate methionine in the methionine salvage pathway.

Modules complete in this genome:
* Cysteine biosynthesis, serine => cysteine (M00021)
* Methionine biosynthesis, aspartate => homoserine => methionine (M00017)

Related pathways:
* Glycolysis / Gluconeogenesis; Alanine, aspartate and glutamate metabolism; Glycine, serine and threonine metabolism; Valine, leucine and isoleucine biosynthesis; Taurine and hypotaurine metabolism; Glutathione metabolism; Pyruvate metabolism; Propanoate metabolism; Pantothenate and CoA biosynthesis; Terpenoid backbone biosynthesis; Sulfur metabolism
